Organism: Bacillus subtilis. Proteins placed by automatic annotation (unreviewed entries).

Sub-pathway: 7,8-diaminononanoate from 8-amino-7-oxononanoate (SAM route)
Step 1 of 1: adenosylmethionine--8-amino-7-oxononanoate transaminase (EC 2.6.1.62). Genes: bioA (Q8KZN0)
  (8S)-8-amino-7-oxononanoate + S-adenosyl-L-methionine = S-adenosyl-4-methylsulfanyl-2-oxobutanoate + (7R,8S)-7,8-diammoniononanoate [RHEA:16861]

Pathway: biotin biosynthesis (cofactor biosynthesis) in Bacillus subtilis.
